Organism: Ananas comosus

Inferred computationally, by protein orthology, from the curated rice pathway; names of forms and residue numbers follow that pathway's proteins.

Steps (the source gives no order; links and order are inferred where one step's product is used by another):

Reaction 1: Nuclear uptake of JAZ
Reaction: JAZ [cytosol] -> JAZ [nucleoplasm]
Where:
  JAZ = any of LOC109712010, LOC109712922, Aco026631.1.path1
Leads to: step 2, step 8

Reaction 2: JAZ binds MYC like
Reaction: JAZ + MYC like -> JAZ/MYC complex
Takes place in: nucleoplasm
Where:
  MYC like = any of LOC109716463, Aco005839.1.path1, Aco018875.1.path1
  JAZ/MYC complex = complex of JAZ, MYC like
Leads to: step 3, step 7

Reaction 3: JAZ/MYC binds NINJA
Reaction: JAZ/MYC complex + NINJA -> JAZ/MYC/NINJA complex
Takes place in: nucleoplasm
Where:
  NINJA = any of LOC109715460, Aco003903.1.path1
  JAZ/MYC/NINJA complex = complex of JAZ/MYC complex, NINJA
Leads to: step 4

Reaction 4: JAZ/MYC/NINJA binds TPL
Reaction: JAZ/MYC/NINJA complex + TPL -> JAZ/MYC/NINJA/TPL complex
Takes place in: nucleoplasm
Where:
  TPL = any of Aco001836.1.path1, Aco013181.1.path1
  JAZ/MYC/NINJA/TPL complex = complex of JAZ/MYC/NINJA complex, TPL
Leads to: step 5

Reaction 5: JAZ/MYC/NINJA/TPL binds HDA19
Reaction: JAZ/MYC/NINJA/TPL complex + HDA19 like -> JAZ/MYC/NINJA/TPL - HDA19
Takes place in: nucleoplasm
Where:
  HDA19 like = any of Homologues of HDA19 (OS02G0214900), Aco016535.1.path1
  Homologues of HDA19 (OS02G0214900) = any of Aco014373.1.path1, Aco026085.1.path1
  JAZ/MYC/NINJA/TPL - HDA19 = complex of JAZ/MYC/NINJA/TPL complex, HDA19 like
Leads to: step 6

Reaction 6: MYC induced transcription of JA induced genes
Reaction: MYC like -> MYC induced transcription
Takes place in: nucleoplasm
Inhibitors (-): JAZ/MYC/NINJA/TPL - HDA19

Reaction 7: Transcription of OsOPR
Reaction: LOC109704675 -> Transcription of OsOPR
Takes place in: nucleoplasm
Activated by: MYC like
Inhibitors (-): JAZ/MYC complex

Reaction 8: SLR1 (Os03g0707600) [cytosol] Transcription repression by SLR1 [nucleoplasm]
Reaction: LOC109713571 [cytosol] -> Transcription repression by SLR1 [nucleoplasm]
Inhibitors (-): JAZ [nucleoplasm]

Reaction 9: Jasmonate conjugation
Reaction: (-)-jasmonate + ATP + L-Ile -> Jasmonyl-isoleucine + AMP + PPi
Takes place in: cytosol
Catalyst: Jasmonyl-isoleucine synthetase, ligase activity, forming carbon-nitrogen bonds (EC 6.3)
Where:
  L-Ile = L-isoleucine zwitterion
  Jasmonyl-isoleucine = (-)-Jasmonoyl-L-isoleucine
  Jasmonyl-isoleucine synthetase = any of LOC109716181, Aco005530.1.path1
Leads to: step 10

Reaction 10: COI1 binds JA-Ile conjugate
Reaction: COI1 [cytosol] + Jasmonyl-isoleucine [cytosol] -> COI1 bound to JA-Ile [cytoplasm]
Where:
  COI1 = any of Aco015385.1.path1, LOC109723670
  COI1 bound to JA-Ile = complex of jasmonoyl-isoleucine, COI1
  jasmonoyl-isoleucine = (-)-Jasmonoyl-L-isoleucine
Leads to: step 11

Reaction 11: Ubiquitination and proteosomal degradation of JAZ
Inputs: JAZ
Takes place in: cytosol
Activated by: COI1 bound to JA-Ile [cytoplasm]

Reaction 12: EIN3/EILI [cytosol] EIN3/EIL1 induced transcription [nucleoplasm]
Reaction: LOC109708844 [cytosol] -> EIN3/EIL1 induced transcription [nucleoplasm]

Reaction 13: Transcription of PDF 2.1 like
Outputs: PDF 2.1 Like
Takes place in: nucleoplasm
Activated by: LOC109708053
Where:
  PDF 2.1 Like = any of Homologues of PDF2.1 Like (Os03g0130300), Aco007711.1.path1
  Homologues of PDF2.1 Like (Os03g0130300) = any of Aco011938.1.path1, Aco031586.1.path1

Reaction 14: ORA59/ERF Like [nucleoplasm] upregulation of ERF [nucleoplasm]
Reaction: LOC109708053 -> upregulation of ERF
Takes place in: nucleoplasm
Activated by: LOC109708844 [cytosol]

Members (24): Aco001836.1.path1, Aco003903.1.path1, Aco005530.1.path1, Aco005839.1.path1, Aco007711.1.path1, Aco011938.1.path1, Aco013181.1.path1, Aco014373.1.path1, Aco015385.1.path1, Aco016535.1.path1, Aco018875.1.path1, Aco026085.1.path1, Aco026631.1.path1, Aco031586.1.path1, LOC109704675, LOC109708053, LOC109708844, LOC109712010, LOC109712922, LOC109713571, LOC109715460, LOC109716181, LOC109716463, LOC109723670

Name of the pathway: Jasmonic acid signaling
Plant Reactome R-ACO-6787011

Parent pathway: Hormone signaling, transport, and metabolism